Pathway: Alanine, aspartate and glutamate metabolism - Halobaculum roseum
KEGG pathway hre00250
Organism: Halobaculum roseum (Prokaryotes > Archaea > Methanobacteriota > Halobaculum)
Projected from a reference pathway through KEGG orthologs, so not all of it need apply to this organism.
Class: Metabolism > Amino acid metabolism

[GABA (gamma-Aminobutyrate) shunt (module M00027, partly present)]
1. L-Glutamate => 4-Aminobutanoate. Reaction R00261. No gene is listed for this step.
2. 4-Aminobutanoate <=> Succinate semialdehyde. 4-Aminobutanoate + 2-Oxoglutarate <=> Succinate semialdehyde + L-Glutamate (R01648, EC 2.6.1.19). Catalysed by 4-aminobutyrate aminotransferase: K6T36_06065.
3. Succinate semialdehyde => Succinate. Succinate semialdehyde + NAD+ + H2O <=> Succinate + NADH + H+ (R00713, EC 1.2.1.16). Catalysed by succinate-semialdehyde dehydrogenase / glutarate-semialdehyde dehydrogenase: K6T36_03835. Alternatively: Succinate semialdehyde + NADP+ + H2O <=> Succinate + NADPH + H+ (R00714, EC 1.2.1.16, 1.2.1.79). Catalysed by succinate-semialdehyde dehydrogenase / glutarate-semialdehyde dehydrogenase: K6T36_03835.

[Further reactions]
  L-Glutamate <=> Ammonia + 2-Oxoglutarate. L-Glutamate + NAD+ + H2O <=> 2-Oxoglutarate + Ammonia + NADH + H+ (R00243, EC 1.4.1.3). Catalysed by glutamate dehydrogenase (NAD(P)+): K6T36_02670, K6T36_02675, K6T36_16290.
  L-Glutamate <=> Ammonia + 2-Oxoglutarate. L-Glutamate + NADP+ + H2O <=> 2-Oxoglutarate + Ammonia + NADPH + H+ (R00248, EC 1.4.1.3). Catalysed by glutamate dehydrogenase (NAD(P)+): K6T36_02670, K6T36_02675, K6T36_16290.
  L-Glutamate => L-Glutamine. ATP + L-Glutamate + Ammonia <=> ADP + Orthophosphate + L-Glutamine (R00253, EC 6.3.1.2). Catalysed by glutamine synthetase: glnA (K6T36_09620).
  L-Glutamine => Ammonia + L-Glutamate. L-Glutamine + H2O <=> L-Glutamate + Ammonia (R00256, EC 3.5.1.2, 6.3.5.5). Catalysed by carbamoyl-phosphate synthase large subunit: carB (K6T36_13950); carbamoyl-phosphate synthase small subunit: carA (K6T36_06850); phosphoribosylformylglycinamidine synthase subunit PurQ / glutaminase: purQ (K6T36_06960).
  L-Glutamine => Carbamoyl phosphate. 2 ATP + L-Glutamine + HCO3- + H2O <=> 2 ADP + Orthophosphate + L-Glutamate + Carbamoyl phosphate (R00575, EC 6.3.5.5). Catalysed by carbamoyl-phosphate synthase large subunit: carB; carbamoyl-phosphate synthase small subunit: carA.
  L-Glutamine => D-Glucosamine 6-phosphate. L-Glutamine + D-Fructose 6-phosphate <=> L-Glutamate + D-Glucosamine 6-phosphate (R00768, EC 2.6.1.16). Catalysed by glutamine---fructose-6-phosphate transaminase (isomerizing): glmS (K6T36_14765), glmS (K6T36_17295).
  L-Glutamine => 5-Phosphoribosylamine. 5-Phosphoribosylamine + Diphosphate + L-Glutamate <=> L-Glutamine + 5-Phospho-alpha-D-ribose 1-diphosphate + H2O (R01072, EC 2.4.2.14). Catalysed by amidophosphoribosyltransferase: purF (K6T36_01800).
  Pyruvate => L-Alanine. L-Alanine + NAD+ + H2O <=> Pyruvate + Ammonia + NADH + H+ (R00396, EC 1.4.1.1). Catalysed by alanine dehydrogenase: K6T36_12190.
  L-Alanine => Pyruvate. L-Alanine + Glyoxylate <=> Pyruvate + Glycine (R00369, EC 2.6.1.44). Catalysed by alanine-glyoxylate transaminase / serine-glyoxylate transaminase / serine-pyruvate transaminase: K6T36_04060.
  L-Aspartate <=> Oxaloacetate. L-Aspartate + 2-Oxoglutarate <=> Oxaloacetate + L-Glutamate (R00355, EC 2.6.1.1). Catalysed by aspartate aminotransferase: K6T36_04345, K6T36_05915, K6T36_10920.
  L-Asparagine => L-Aspartate. L-Asparagine + H2O <=> L-Aspartate + Ammonia (R00485, EC 3.5.1.1). Catalysed by L-asparaginase / beta-aspartyl-peptidase: K6T36_13890.
  L-Aspartate <=> L-Asparagine. ATP + L-Aspartate + L-Glutamine + H2O <=> AMP + Diphosphate + L-Asparagine + L-Glutamate (R00578, EC 6.3.5.4). Catalysed by asparagine synthase (glutamine-hydrolysing): K6T36_00700.
  L-Aspartate => N6-(1,2-Dicarboxyethyl)-AMP. GTP + IMP + L-Aspartate <=> GDP + Orthophosphate + N6-(1,2-Dicarboxyethyl)-AMP (R01135, EC 6.3.4.4). Catalysed by adenylosuccinate synthase: K6T36_05695.
  N6-(1,2-Dicarboxyethyl)-AMP => Fumarate. N6-(1,2-Dicarboxyethyl)-AMP <=> Fumarate + AMP (R01083, EC 4.3.2.2). Catalysed by adenylosuccinate lyase: purB (K6T36_00360).
  L-Aspartate => N-Carbamoyl-L-aspartate. Carbamoyl phosphate + L-Aspartate <=> Orthophosphate + N-Carbamoyl-L-aspartate (R01397, EC 2.1.3.2). Catalysed by aspartate carbamoyltransferase catalytic subunit: pyrB (K6T36_04615); aspartate carbamoyltransferase regulatory subunit: pyrI (K6T36_04610).
  L-Aspartate => N-(L-Arginino)succinate. ATP + L-Citrulline + L-Aspartate <=> AMP + Diphosphate + N-(L-Arginino)succinate (R01954, EC 6.3.4.5). Catalysed by argininosuccinate synthase: K6T36_09895.
  N-(L-Arginino)succinate => Fumarate. N-(L-Arginino)succinate <=> Fumarate + L-Arginine (R01086, EC 4.3.2.1). Catalysed by argininosuccinate lyase: argH (K6T36_09890).
